Organism: Pandoraea terrae. Proteins placed by automatic annotation (unreviewed entries).

Member: apolipoprotein N-acyltransferase (EC 2.3.1.269). Genes: lnt (PTE30175_04957, A0A5E4Z6Z8)
  N-terminal S-1,2-diacyl-sn-glyceryl-L-cysteinyl-[lipoprotein] + a glycerophospholipid = N-acyl-S-1,2-diacyl-sn-glyceryl-L-cysteinyl-[lipoprotein] + a 2-acyl-sn-glycero-3-phospholipid + H(+) [RHEA:48228]

Pathway: lipoprotein biosynthesis (N-acyl transfer) (protein modification) in Pandoraea terrae.
